Polypeptide chain elongation in Peptoniphilus duerdenii ATCC BAA-1640

Class: Protein biosynthesis. Proteins placed by automatic annotation (unreviewed entries).

Other members. Genes: efp (HMPREF9225_1518, E0NMX9)
